Pathway: Chloroalkane and chloroalkene degradation - Methylomarinovum tepidoasis
KEGG pathway meiy00625
Organism: Methylomarinovum tepidoasis (Prokaryotes > Bacteria > other Gammaproteobacteria > Methylomarinovum)
Derived from the reference map by orthology, which does not show that the pathway is active here.
Only part of this genome's gene assignments is listed here.
Class: Metabolism > Xenobiotics biodegradation and metabolism

[Reactions]
  2-Chloroethanol => Chloroacetaldehyde. 2-Chloroethanol + 2 Ferricytochrome cL <=> Chloroacetaldehyde + 2 Ferrocytochrome cL + 2 H+ (R09128, EC 1.1.2.7). Catalysed by methanol dehydrogenase (cytochrome c) subunit 1: MIN45_P1622; methanol dehydrogenase (cytochrome c) subunit 2: MIN45_P1625.
